Thyroid hormone biosynthesis in Thryothorus ludovicianus

Class: Hormone biosynthesis. Proteins placed by automatic annotation (unreviewed entries).

Member: NAD(P)H oxidase (H2O2-forming) (EC 1.6.3.1). Genes: Duox2 (THRLUD_R08842, A0A7K7YQ89)
  NADH + O2 + H(+) = H2O2 + NAD(+) [RHEA:11264]
  NADPH + O2 + H(+) = H2O2 + NADP(+) [RHEA:11260]
